ORGLA01G0062300 targets (part 2 of 2)
Oryza glaberrima, PlantRegMap

Genes with the motif in their promoter, continued:
ORGLA02G0212100, ORGLA02G0213900, ORGLA02G0221400, ORGLA02G0222500, ORGLA02G0223000, ORGLA02G0223500, ORGLA02G0233000, ORGLA02G0233600, ORGLA02G0233700, ORGLA02G0235000, ORGLA02G0240700, ORGLA02G0243400, ORGLA02G0251900, ORGLA02G0263400, ORGLA02G0265900, ORGLA02G0269800, ORGLA02G0271300, ORGLA02G0274600, ORGLA02G0278100, ORGLA02G0278200, ORGLA02G0278400, ORGLA02G0280900, ORGLA02G0283400, ORGLA02G0284600, ORGLA02G0285300,
ORGLA02G0286300, ORGLA02G0286900, ORGLA02G0287000, ORGLA02G0289200, ORGLA02G0290700, ORGLA02G0292300, ORGLA02G0294300, ORGLA02G0296300, ORGLA02G0302700, ORGLA02G0303300, ORGLA02G0305300, ORGLA02G0307700, ORGLA02G0312200, ORGLA02G0312700, ORGLA02G0315000, ORGLA02G0315500, ORGLA02G0317800, ORGLA02G0319700, ORGLA02G0323200, ORGLA02G0325600, ORGLA02G0325700, ORGLA02G0327900, ORGLA02G0328600, ORGLA02G0330400, ORGLA02G0333700,
ORGLA02G0334000, ORGLA02G0339200, ORGLA02G0339300, ORGLA02G0340300, ORGLA02G0341000, ORGLA02G0341200, ORGLA02G0342800, ORGLA02G0348100, ORGLA02G0350000, ORGLA02G0353300, ORGLA02G0356000, ORGLA03G0004000, ORGLA03G0004200, ORGLA03G0008500, ORGLA03G0008600, ORGLA03G0008700, ORGLA03G0012800, ORGLA03G0015700, ORGLA03G0016300, ORGLA03G0016700, ORGLA03G0017700, ORGLA03G0021900, ORGLA03G0022900, ORGLA03G0026500, ORGLA03G0037800,
ORGLA03G0040200, ORGLA03G0041300, ORGLA03G0043300, ORGLA03G0043400, ORGLA03G0047300, ORGLA03G0047800, ORGLA03G0048100, ORGLA03G0049700, ORGLA03G0056600, ORGLA03G0056700, ORGLA03G0058900, ORGLA03G0060900, ORGLA03G0061500, ORGLA03G0061700, ORGLA03G0062000, ORGLA03G0062500, ORGLA03G0063300, ORGLA03G0063900, ORGLA03G0064900, ORGLA03G0065300, ORGLA03G0067200, ORGLA03G0069500, ORGLA03G0069600, ORGLA03G0071400, ORGLA03G0072900,
ORGLA03G0074400, ORGLA03G0077700, ORGLA03G0079900, ORGLA03G0080400, ORGLA03G0087900, ORGLA03G0099000, ORGLA03G0100200, ORGLA03G0103600, ORGLA03G0103800, ORGLA03G0106500, ORGLA03G0107500, ORGLA03G0109300, ORGLA03G0113500, ORGLA03G0113600, ORGLA03G0124200, ORGLA03G0128600, ORGLA03G0129000, ORGLA03G0131900, ORGLA03G0135600, ORGLA03G0137200, ORGLA03G0140000, ORGLA03G0140100, ORGLA03G0141300, ORGLA03G0141400, ORGLA03G0141700,
ORGLA03G0142300, ORGLA03G0143200, ORGLA03G0146600, ORGLA03G0152600, ORGLA03G0152700, ORGLA03G0157100, ORGLA03G0157500, ORGLA03G0158900, ORGLA03G0159600, ORGLA03G0160700, ORGLA03G0161300, ORGLA03G0161800, ORGLA03G0162500, ORGLA03G0165800, ORGLA03G0166900, ORGLA03G0167000, ORGLA03G0170500, ORGLA03G0177200, ORGLA03G0180300, ORGLA03G0185200, ORGLA03G0187300, ORGLA03G0189200, ORGLA03G0195800, ORGLA03G0197600, ORGLA03G0197700,
ORGLA03G0197900, ORGLA03G0199000, ORGLA03G0200400, ORGLA03G0201800, ORGLA03G0206800, ORGLA03G0212900, ORGLA03G0216900, ORGLA03G0219100, ORGLA03G0221100, ORGLA03G0223400, ORGLA03G0224100, ORGLA03G0227000, ORGLA03G0227800, ORGLA03G0232100, ORGLA03G0233700, ORGLA03G0236900, ORGLA03G0240300, ORGLA03G0242500, ORGLA03G0246800, ORGLA03G0249700, ORGLA03G0250000, ORGLA03G0250100, ORGLA03G0250700, ORGLA03G0252600, ORGLA03G0254300,
ORGLA03G0256600, ORGLA03G0259900, ORGLA03G0261000, ORGLA03G0263600, ORGLA03G0268300, ORGLA03G0268400, ORGLA03G0269500, ORGLA03G0270300, ORGLA03G0274500, ORGLA03G0278600, ORGLA03G0286400, ORGLA03G0287300, ORGLA03G0287700, ORGLA03G0288400, ORGLA03G0288500, ORGLA03G0288800, ORGLA03G0291800, ORGLA03G0299600, ORGLA03G0300500, ORGLA03G0304300, ORGLA03G0304400, ORGLA03G0304900, ORGLA03G0305700, ORGLA03G0310400, ORGLA03G0310600,
ORGLA03G0314000, ORGLA03G0314200, ORGLA03G0317100, ORGLA03G0318800, ORGLA03G0319200, ORGLA03G0326300, ORGLA03G0328100, ORGLA03G0328500, ORGLA03G0332200, ORGLA03G0334800, ORGLA03G0337300, ORGLA03G0340800, ORGLA03G0346600, ORGLA03G0348900, ORGLA03G0350500, ORGLA03G0351000, ORGLA03G0351800, ORGLA03G0352000, ORGLA03G0355600, ORGLA03G0357100, ORGLA03G0358900, ORGLA03G0359600, ORGLA03G0360200, ORGLA03G0362200, ORGLA03G0362300,
ORGLA03G0365900, ORGLA03G0366300, ORGLA03G0367300, ORGLA03G0374000, ORGLA03G0375800, ORGLA03G0378900, ORGLA03G0382600, ORGLA03G0382700, ORGLA03G0391100, ORGLA03G0392800, ORGLA03G0393400, ORGLA03G0395800, ORGLA03G0395900, ORGLA03G0404500, ORGLA03G0406200, ORGLA03G0406400, ORGLA03G0408800, ORGLA03G0409300, ORGLA03G0409800, ORGLA03G0410700, ORGLA03G0411500, ORGLA03G0411700, ORGLA03G0412100, ORGLA03G0412200, ORGLA03G0416600,
ORGLA03G0417400, ORGLA03G0417600, ORGLA04G0005100, ORGLA04G0010500, ORGLA04G0011900, ORGLA04G0012700, ORGLA04G0014700, ORGLA04G0014900, ORGLA04G0015300, ORGLA04G0015600, ORGLA04G0015800, ORGLA04G0024100, ORGLA04G0032300, ORGLA04G0034300, ORGLA04G0036100, ORGLA04G0039000, ORGLA04G0040000, ORGLA04G0042300, ORGLA04G0044000, ORGLA04G0050300, ORGLA04G0055300, ORGLA04G0056000, ORGLA04G0057600, ORGLA04G0058400, ORGLA04G0063100,
ORGLA04G0067100, ORGLA04G0072300, ORGLA04G0074800, ORGLA04G0074900, ORGLA04G0078000, ORGLA04G0079200, ORGLA04G0080700, ORGLA04G0081300, ORGLA04G0086800, ORGLA04G0088300, ORGLA04G0088600, ORGLA04G0089700, ORGLA04G0090000, ORGLA04G0097100, ORGLA04G0099000, ORGLA04G0100600, ORGLA04G0100800, ORGLA04G0104400, ORGLA04G0106000, ORGLA04G0109700, ORGLA04G0112800, ORGLA04G0116700, ORGLA04G0117800, ORGLA04G0125400, ORGLA04G0128500,
ORGLA04G0130200, ORGLA04G0130700, ORGLA04G0134500, ORGLA04G0135300, ORGLA04G0135400, ORGLA04G0137400, ORGLA04G0138300, ORGLA04G0138400, ORGLA04G0139300, ORGLA04G0140300, ORGLA04G0145200, ORGLA04G0147200, ORGLA04G0151600, ORGLA04G0152500, ORGLA04G0154100, ORGLA04G0154500, ORGLA04G0155700, ORGLA04G0156400, ORGLA04G0159200, ORGLA04G0172100, ORGLA04G0174300, ORGLA04G0184500, ORGLA04G0184800, ORGLA04G0184900, ORGLA04G0185300,
ORGLA04G0187100, ORGLA04G0190400, ORGLA04G0191300, ORGLA04G0195900, ORGLA04G0197600, ORGLA04G0209600, ORGLA04G0210500, ORGLA04G0210600, ORGLA04G0211500, ORGLA04G0219200, ORGLA04G0220600, ORGLA04G0223200, ORGLA04G0230600, ORGLA04G0230700, ORGLA04G0238600, ORGLA04G0240200, ORGLA04G0240400, ORGLA04G0242400, ORGLA04G0245700, ORGLA04G0246100, ORGLA04G0246800, ORGLA04G0247200, ORGLA04G0255800, ORGLA04G0257400, ORGLA04G0259700,
ORGLA04G0260400, ORGLA04G0261500, ORGLA04G0261900, ORGLA04G0268700, ORGLA04G0269000, ORGLA05G0006900, ORGLA05G0007000, ORGLA05G0007700, ORGLA05G0008700, ORGLA05G0008800, ORGLA05G0010100, ORGLA05G0011700, ORGLA05G0011800, ORGLA05G0012300, ORGLA05G0013500, ORGLA05G0014700, ORGLA05G0015100, ORGLA05G0021300, ORGLA05G0025200, ORGLA05G0036700, ORGLA05G0038100, ORGLA05G0039700, ORGLA05G0041300, ORGLA05G0041500, ORGLA05G0041800,
ORGLA05G0045300, ORGLA05G0046000, ORGLA05G0049700, ORGLA05G0049800, ORGLA05G0049900, ORGLA05G0052000, ORGLA05G0052300, ORGLA05G0055500, ORGLA05G0055600, ORGLA05G0056400, ORGLA05G0057200, ORGLA05G0058500, ORGLA05G0062700, ORGLA05G0064800, ORGLA05G0065200, ORGLA05G0065700, ORGLA05G0068800, ORGLA05G0069600, ORGLA05G0069700, ORGLA05G0070800, ORGLA05G0076800, ORGLA05G0086400, ORGLA05G0089700, ORGLA05G0091200, ORGLA05G0092800,
ORGLA05G0099000, ORGLA05G0101600, ORGLA05G0104900, ORGLA05G0106200, ORGLA05G0106500, ORGLA05G0107900, ORGLA05G0110300, ORGLA05G0111200, ORGLA05G0112900, ORGLA05G0113600, ORGLA05G0115000, ORGLA05G0121300, ORGLA05G0124800, ORGLA05G0132700, ORGLA05G0134100, ORGLA05G0135100, ORGLA05G0135700, ORGLA05G0140400, ORGLA05G0141100, ORGLA05G0142000, ORGLA05G0145500, ORGLA05G0146700, ORGLA05G0147000, ORGLA05G0147500, ORGLA05G0148700,
ORGLA05G0151600, ORGLA05G0154500, ORGLA05G0156200, ORGLA05G0156400, ORGLA05G0160900, ORGLA05G0163200, ORGLA05G0163300, ORGLA05G0164900, ORGLA05G0165000, ORGLA05G0165100, ORGLA05G0167000, ORGLA05G0169100, ORGLA05G0169300, ORGLA05G0170000, ORGLA05G0171200, ORGLA05G0171300, ORGLA05G0171500, ORGLA05G0173100, ORGLA05G0174700, ORGLA05G0175800, ORGLA05G0176400, ORGLA05G0179100, ORGLA05G0179900, ORGLA05G0184400, ORGLA05G0185100,
ORGLA05G0185300, ORGLA05G0189200, ORGLA05G0189900, ORGLA05G0190000, ORGLA05G0190600, ORGLA05G0191000, ORGLA05G0191600, ORGLA05G0193300, ORGLA05G0194300, ORGLA05G0197300, ORGLA05G0200300, ORGLA05G0201900, ORGLA05G0202400, ORGLA05G0202500, ORGLA05G0206600, ORGLA05G0206700, ORGLA05G0208700, ORGLA05G0211000, ORGLA05G0211700, ORGLA05G0214400, ORGLA05G0214600, ORGLA05G0219000, ORGLA05G0219300, ORGLA05G0223100, ORGLA05G0224200,
ORGLA05G0226200, ORGLA05G0226300, ORGLA05G0227200, ORGLA05G0229400, ORGLA05G0234200, ORGLA05G0237600, ORGLA05G0238200, ORGLA05G0239100, ORGLA05G0241800, ORGLA05G0241900, ORGLA05G0245000, ORGLA05G0245700, ORGLA05G0246600, ORGLA06G0003800, ORGLA06G0004100, ORGLA06G0005500, ORGLA06G0006800, ORGLA06G0007000, ORGLA06G0007100, ORGLA06G0008800, ORGLA06G0009000, ORGLA06G0009400, ORGLA06G0010300, ORGLA06G0011100, ORGLA06G0016700,
ORGLA06G0018000, ORGLA06G0018700, ORGLA06G0021000, ORGLA06G0021500, ORGLA06G0021900, ORGLA06G0023500, ORGLA06G0023600, ORGLA06G0023700, ORGLA06G0024200, ORGLA06G0024300, ORGLA06G0024400, ORGLA06G0024500, ORGLA06G0025300, ORGLA06G0030000, ORGLA06G0030100, ORGLA06G0035300, ORGLA06G0036300, ORGLA06G0036400, ORGLA06G0038000, ORGLA06G0042600, ORGLA06G0045100, ORGLA06G0051700, ORGLA06G0052000, ORGLA06G0054600, ORGLA06G0056800,
ORGLA06G0057400, ORGLA06G0058400, ORGLA06G0063700, ORGLA06G0064800, ORGLA06G0064900, ORGLA06G0065300, ORGLA06G0065400, ORGLA06G0066200, ORGLA06G0067800, ORGLA06G0080500, ORGLA06G0081500, ORGLA06G0083800, ORGLA06G0086900, ORGLA06G0089200, ORGLA06G0099100, ORGLA06G0104300, ORGLA06G0105200, ORGLA06G0108400, ORGLA06G0108500, ORGLA06G0110400, ORGLA06G0111900, ORGLA06G0120100, ORGLA06G0128300, ORGLA06G0130000, ORGLA06G0131900,
ORGLA06G0134600, ORGLA06G0135900, ORGLA06G0136800, ORGLA06G0142600, ORGLA06G0151200, ORGLA06G0153000, ORGLA06G0156100, ORGLA06G0158500, ORGLA06G0161600, ORGLA06G0163500, ORGLA06G0164500, ORGLA06G0165500, ORGLA06G0166900, ORGLA06G0169300, ORGLA06G0175000, ORGLA06G0175600, ORGLA06G0175700, ORGLA06G0177900, ORGLA06G0179500, ORGLA06G0180000, ORGLA06G0182300, ORGLA06G0182400, ORGLA06G0187000, ORGLA06G0190000, ORGLA06G0191000,
ORGLA06G0192000, ORGLA06G0194300, ORGLA06G0194700, ORGLA06G0195400, ORGLA06G0198800, ORGLA06G0201800, ORGLA06G0205200, ORGLA06G0207600, ORGLA06G0209200, ORGLA06G0212600, ORGLA06G0215900, ORGLA06G0216900, ORGLA06G0217300, ORGLA06G0217400, ORGLA06G0220500, ORGLA06G0230200, ORGLA06G0235400, ORGLA06G0237600, ORGLA06G0237800, ORGLA06G0247300, ORGLA06G0250200, ORGLA06G0252400, ORGLA06G0253300, ORGLA06G0255900, ORGLA06G0256700,
ORGLA06G0257400, ORGLA06G0262600, ORGLA06G0262700, ORGLA06G0264700, ORGLA06G0268500, ORGLA06G0273600, ORGLA06G0274400, ORGLA06G0278000, ORGLA06G0278900, ORGLA06G0283200, ORGLA06G0285800, ORGLA06G0286700, ORGLA06G0288100, ORGLA06G0292900, ORGLA06G0296800, ORGLA06G0296900, ORGLA06G0300100, ORGLA07G0000300, ORGLA07G0001200, ORGLA07G0002200, ORGLA07G0005200, ORGLA07G0006900, ORGLA07G0008800, ORGLA07G0009900, ORGLA07G0012900,
ORGLA07G0013100, ORGLA07G0015200, ORGLA07G0015900, ORGLA07G0016100, ORGLA07G0019200, ORGLA07G0019900, ORGLA07G0021200, ORGLA07G0027800, ORGLA07G0028700, ORGLA07G0028900, ORGLA07G0029800, ORGLA07G0031000, ORGLA07G0033600, ORGLA07G0036700, ORGLA07G0037500, ORGLA07G0037600, ORGLA07G0039000, ORGLA07G0039200, ORGLA07G0040000, ORGLA07G0044200, ORGLA07G0044700, ORGLA07G0045900, ORGLA07G0047900, ORGLA07G0049600, ORGLA07G0049900,
ORGLA07G0050500, ORGLA07G0050600, ORGLA07G0052400, ORGLA07G0055700, ORGLA07G0056000, ORGLA07G0065200, ORGLA07G0067000, ORGLA07G0068200, ORGLA07G0069300, ORGLA07G0069500, ORGLA07G0070300, ORGLA07G0071000, ORGLA07G0071400, ORGLA07G0071600, ORGLA07G0076500, ORGLA07G0078100, ORGLA07G0078800, ORGLA07G0079900, ORGLA07G0084500, ORGLA07G0085400, ORGLA07G0099600, ORGLA07G0099800, ORGLA07G0102000, ORGLA07G0107900, ORGLA07G0109100,
ORGLA07G0111800, ORGLA07G0112200, ORGLA07G0112300, ORGLA07G0112900, ORGLA07G0113500, ORGLA07G0115700, ORGLA07G0118400, ORGLA07G0118800, ORGLA07G0120300, ORGLA07G0120800, ORGLA07G0122300, ORGLA07G0122400, ORGLA07G0123800, ORGLA07G0124800, ORGLA07G0125600, ORGLA07G0129300, ORGLA07G0133100, ORGLA07G0133200, ORGLA07G0142400, ORGLA07G0147500, ORGLA07G0148500, ORGLA07G0150600, ORGLA07G0150700, ORGLA07G0154700, ORGLA07G0157600,
ORGLA07G0158000, ORGLA07G0159400, ORGLA07G0160300, ORGLA07G0160500, ORGLA07G0161900, ORGLA07G0162000, ORGLA07G0164500, ORGLA07G0165800, ORGLA07G0166800, ORGLA07G0167100, ORGLA07G0168300, ORGLA07G0169100, ORGLA07G0169200, ORGLA07G0169400, ORGLA07G0170300, ORGLA07G0170400, ORGLA07G0172200, ORGLA07G0173700, ORGLA07G0175100, ORGLA07G0175600, ORGLA07G0179000, ORGLA07G0181500, ORGLA07G0189100, ORGLA07G0189800, ORGLA07G0194600,
ORGLA07G0196600, ORGLA07G0200600, ORGLA07G0201400, ORGLA07G0202400, ORGLA07G0207100, ORGLA07G0207400, ORGLA07G0209900, ORGLA07G0211800, ORGLA07G0214000, ORGLA07G0216700, ORGLA07G0219200, ORGLA07G0220100, ORGLA07G0220900, ORGLA07G0222500, ORGLA07G0223200, ORGLA07G0225000, ORGLA07G0229500, ORGLA07G0229600, ORGLA07G0230300, ORGLA07G0236200, ORGLA07G0238900, ORGLA07G0239000, ORGLA07G0244500, ORGLA07G0252600, ORGLA07G0252800,
ORGLA07G0254900, ORGLA07G0257800, ORGLA07G0258600, ORGLA07G0259300, ORGLA07G0267400, ORGLA08G0003600, ORGLA08G0006100, ORGLA08G0006900, ORGLA08G0008100, ORGLA08G0015100, ORGLA08G0015700, ORGLA08G0018000, ORGLA08G0019000, ORGLA08G0019400, ORGLA08G0019600, ORGLA08G0020100, ORGLA08G0021300, ORGLA08G0021400, ORGLA08G0023600, ORGLA08G0024100, ORGLA08G0024200, ORGLA08G0028800, ORGLA08G0031600, ORGLA08G0032200, ORGLA08G0035700,
ORGLA08G0037800, ORGLA08G0043100, ORGLA08G0045500, ORGLA08G0045900, ORGLA08G0046800, ORGLA08G0052300, ORGLA08G0053700, ORGLA08G0058300, ORGLA08G0059200, ORGLA08G0061500, ORGLA08G0063800, ORGLA08G0064000, ORGLA08G0064400, ORGLA08G0064800, ORGLA08G0069500, ORGLA08G0071000, ORGLA08G0073100, ORGLA08G0075000, ORGLA08G0075200, ORGLA08G0075800, ORGLA08G0076200, ORGLA08G0077700, ORGLA08G0077900, ORGLA08G0078900, ORGLA08G0079400,
ORGLA08G0081100, ORGLA08G0082600, ORGLA08G0088900, ORGLA08G0093300, ORGLA08G0093400, ORGLA08G0094400, ORGLA08G0101000, ORGLA08G0101200, ORGLA08G0106900, ORGLA08G0109300, ORGLA08G0111600, ORGLA08G0111700, ORGLA08G0113600, ORGLA08G0114500, ORGLA08G0115400, ORGLA08G0117200, ORGLA08G0119300, ORGLA08G0120100, ORGLA08G0120200, ORGLA08G0123800, ORGLA08G0126100, ORGLA08G0133000, ORGLA08G0133700, ORGLA08G0134500, ORGLA08G0134600,
ORGLA08G0138800, ORGLA08G0139800, ORGLA08G0142400, ORGLA08G0144000, ORGLA08G0144100, ORGLA08G0144400, ORGLA08G0157300, ORGLA08G0157900, ORGLA08G0161500, ORGLA08G0162200, ORGLA08G0162700, ORGLA08G0163400, ORGLA08G0164300, ORGLA08G0165300, ORGLA08G0167500, ORGLA08G0168100, ORGLA08G0170700, ORGLA08G0171000, ORGLA08G0172800, ORGLA08G0174500, ORGLA08G0177200, ORGLA08G0178100, ORGLA08G0181100, ORGLA08G0181300, ORGLA08G0183500,
ORGLA08G0183800, ORGLA08G0184100, ORGLA08G0184200, ORGLA08G0184300, ORGLA08G0184800, ORGLA08G0186000, ORGLA08G0186800, ORGLA08G0190100, ORGLA08G0195800, ORGLA08G0198800, ORGLA08G0201200, ORGLA08G0206800, ORGLA08G0216600, ORGLA08G0218600, ORGLA08G0219700, ORGLA08G0219900, ORGLA08G0220600, ORGLA08G0221700, ORGLA08G0221800, ORGLA08G0225500, ORGLA08G0226300, ORGLA08G0230600, ORGLA08G0230700, ORGLA08G0231700, ORGLA08G0232800,
ORGLA08G0235000, ORGLA08G0235200, ORGLA08G0235300, ORGLA08G0237100, ORGLA09G0003700, ORGLA09G0012000, ORGLA09G0013500, ORGLA09G0019200, ORGLA09G0019900, ORGLA09G0024500, ORGLA09G0027400, ORGLA09G0028900, ORGLA09G0030800, ORGLA09G0031200, ORGLA09G0032900, ORGLA09G0033100, ORGLA09G0033900, ORGLA09G0035800, ORGLA09G0036900, ORGLA09G0038000, ORGLA09G0039300, ORGLA09G0048600, ORGLA09G0049100, ORGLA09G0054100, ORGLA09G0054700,
ORGLA09G0055100, ORGLA09G0055200, ORGLA09G0055300, ORGLA09G0056800, ORGLA09G0058200, ORGLA09G0058400, ORGLA09G0062200, ORGLA09G0063700, ORGLA09G0065700, ORGLA09G0066200, ORGLA09G0068000, ORGLA09G0071700, ORGLA09G0072800, ORGLA09G0074000, ORGLA09G0075700, ORGLA09G0079400, ORGLA09G0080200, ORGLA09G0083300, ORGLA09G0084400, ORGLA09G0085600, ORGLA09G0087100, ORGLA09G0087900, ORGLA09G0089800, ORGLA09G0093500, ORGLA09G0093700,
ORGLA09G0094800, ORGLA09G0102000, ORGLA09G0102500, ORGLA09G0105300, ORGLA09G0106300, ORGLA09G0106500, ORGLA09G0108300, ORGLA09G0109500, ORGLA09G0113400, ORGLA09G0114400, ORGLA09G0114900, ORGLA09G0115700, ORGLA09G0117300, ORGLA09G0120200, ORGLA09G0125200, ORGLA09G0126200, ORGLA09G0127300, ORGLA09G0127400, ORGLA09G0129300, ORGLA09G0129600, ORGLA09G0131400, ORGLA09G0132500, ORGLA09G0134800, ORGLA09G0134900, ORGLA09G0137700,
ORGLA09G0142400, ORGLA09G0142900, ORGLA09G0143300, ORGLA09G0144100, ORGLA09G0146100, ORGLA09G0147100, ORGLA09G0147200, ORGLA09G0151900, ORGLA09G0154400, ORGLA09G0164400, ORGLA09G0164600, ORGLA09G0167200, ORGLA09G0168200, ORGLA09G0168600, ORGLA09G0172300, ORGLA09G0176500, ORGLA09G0180200, ORGLA09G0184400, ORGLA10G0000100, ORGLA10G0002500, ORGLA10G0004700, ORGLA10G0008900, ORGLA10G0009800, ORGLA10G0010900, ORGLA10G0011900,
ORGLA10G0012700, ORGLA10G0017600, ORGLA10G0020000, ORGLA10G0024700, ORGLA10G0027700, ORGLA10G0027800, ORGLA10G0028300, ORGLA10G0030000, ORGLA10G0030700, ORGLA10G0032200, ORGLA10G0035300, ORGLA10G0038600, ORGLA10G0041600, ORGLA10G0044100, ORGLA10G0052100, ORGLA10G0054100, ORGLA10G0055600, ORGLA10G0062300, ORGLA10G0063300, ORGLA10G0064700, ORGLA10G0066000, ORGLA10G0067300, ORGLA10G0070500, ORGLA10G0073000, ORGLA10G0074500,
ORGLA10G0077700, ORGLA10G0078600, ORGLA10G0079400, ORGLA10G0080400, ORGLA10G0082800, ORGLA10G0083000, ORGLA10G0083500, ORGLA10G0084200, ORGLA10G0084700, ORGLA10G0087200, ORGLA10G0091200, ORGLA10G0096000, ORGLA10G0100500, ORGLA10G0101400, ORGLA10G0102000, ORGLA10G0114800, ORGLA10G0115400, ORGLA10G0116400, ORGLA10G0117400, ORGLA10G0118300, ORGLA10G0119800, ORGLA10G0119900, ORGLA10G0120000, ORGLA10G0124600, ORGLA10G0125100,
ORGLA10G0125700, ORGLA10G0125900, ORGLA10G0126500, ORGLA10G0128800, ORGLA10G0131400, ORGLA10G0132100, ORGLA10G0132600, ORGLA10G0134400, ORGLA10G0135700, ORGLA10G0135800, ORGLA10G0136300, ORGLA10G0136600, ORGLA10G0136700, ORGLA10G0137100, ORGLA10G0137200, ORGLA10G0138100, ORGLA10G0139600, ORGLA10G0141800, ORGLA10G0142900, ORGLA10G0143900, ORGLA10G0144200, ORGLA10G0144400, ORGLA10G0144800, ORGLA10G0145800, ORGLA10G0149900,
ORGLA10G0150200, ORGLA10G0153000, ORGLA10G0153100, ORGLA10G0163900, ORGLA10G0164000, ORGLA10G0164900, ORGLA10G0165400, ORGLA10G0166700, ORGLA10G0166900, ORGLA11G0004700, ORGLA11G0006800, ORGLA11G0012400, ORGLA11G0012500, ORGLA11G0013000, ORGLA11G0013500, ORGLA11G0022600, ORGLA11G0022700, ORGLA11G0024600, ORGLA11G0024700, ORGLA11G0026500, ORGLA11G0027400, ORGLA11G0029100, ORGLA11G0030100, ORGLA11G0031500, ORGLA11G0032200,
ORGLA11G0033200, ORGLA11G0034900, ORGLA11G0047600, ORGLA11G0049300, ORGLA11G0049700, ORGLA11G0052100, ORGLA11G0052200, ORGLA11G0054000, ORGLA11G0056300, ORGLA11G0059800, ORGLA11G0062100, ORGLA11G0065100, ORGLA11G0067600, ORGLA11G0068000, ORGLA11G0069900, ORGLA11G0071400, ORGLA11G0071500, ORGLA11G0071600, ORGLA11G0071700, ORGLA11G0073200, ORGLA11G0076400, ORGLA11G0077400, ORGLA11G0085800, ORGLA11G0090400, ORGLA11G0094900,
ORGLA11G0095100, ORGLA11G0096200, ORGLA11G0097600, ORGLA11G0103500, ORGLA11G0106200, ORGLA11G0113400, ORGLA11G0116800, ORGLA11G0117500, ORGLA11G0118300, ORGLA11G0122400, ORGLA11G0130000, ORGLA11G0130900, ORGLA11G0131500, ORGLA11G0131600, ORGLA11G0135000, ORGLA11G0137500, ORGLA11G0137900, ORGLA11G0138500, ORGLA11G0140400, ORGLA11G0140800, ORGLA11G0145000, ORGLA11G0147600, ORGLA11G0148400, ORGLA11G0152400, ORGLA11G0153400,
ORGLA11G0153600, ORGLA11G0155800, ORGLA11G0158300, ORGLA11G0158400, ORGLA11G0159200, ORGLA11G0162200, ORGLA11G0175300, ORGLA11G0175700, ORGLA11G0176300, ORGLA11G0177300, ORGLA11G0181600, ORGLA11G0182200, ORGLA11G0182300, ORGLA11G0183700, ORGLA11G0186900, ORGLA11G0195100, ORGLA11G0195200, ORGLA11G0200200, ORGLA11G0203600, ORGLA11G0204800, ORGLA11G0208500, ORGLA11G0208600, ORGLA11G0210100, ORGLA11G0210400, ORGLA11G0212100,
ORGLA11G0213900, ORGLA11G0219600, ORGLA11G0222400, ORGLA11G0222800, ORGLA12G0009900, ORGLA12G0019600, ORGLA12G0021000, ORGLA12G0022800, ORGLA12G0022900, ORGLA12G0026000, ORGLA12G0026400, ORGLA12G0031300, ORGLA12G0033200, ORGLA12G0034000, ORGLA12G0034400, ORGLA12G0034500, ORGLA12G0037900, ORGLA12G0038600, ORGLA12G0038800, ORGLA12G0038900, ORGLA12G0041400, ORGLA12G0041700, ORGLA12G0042900, ORGLA12G0044400, ORGLA12G0044800,
ORGLA12G0045700, ORGLA12G0049300, ORGLA12G0054100, ORGLA12G0054900, ORGLA12G0055200, ORGLA12G0059300, ORGLA12G0061800, ORGLA12G0062100, ORGLA12G0063200, ORGLA12G0063300, ORGLA12G0065200, ORGLA12G0065800, ORGLA12G0066700, ORGLA12G0066800, ORGLA12G0068700, ORGLA12G0072500, ORGLA12G0080100, ORGLA12G0081200, ORGLA12G0083100, ORGLA12G0083300, ORGLA12G0090500, ORGLA12G0092300, ORGLA12G0096000, ORGLA12G0098900, ORGLA12G0104600,
ORGLA12G0105000, ORGLA12G0106300, ORGLA12G0107900, ORGLA12G0109400, ORGLA12G0114900, ORGLA12G0115000, ORGLA12G0116000, ORGLA12G0116100, ORGLA12G0116300, ORGLA12G0118700, ORGLA12G0119400, ORGLA12G0120400, ORGLA12G0120500, ORGLA12G0122400, ORGLA12G0122800, ORGLA12G0124000, ORGLA12G0124100, ORGLA12G0125000, ORGLA12G0127100, ORGLA12G0127900, ORGLA12G0128100, ORGLA12G0129000, ORGLA12G0130600, ORGLA12G0132700, ORGLA12G0134100,
ORGLA12G0134200, ORGLA12G0139500, ORGLA12G0140000, ORGLA12G0141000, ORGLA12G0141300, ORGLA12G0141500, ORGLA12G0142200, ORGLA12G0145900, ORGLA12G0146000, ORGLA12G0147500, ORGLA12G0148700, ORGLA12G0149100, ORGLA12G0149700, ORGLA12G0150600, ORGLA12G0151100, ORGLA12G0151700, ORGLA12G0153100, ORGLA12G0154200, ORGLA12G0154600, ORGLA12G0154700, ORGLA12G0154800, ORGLA12G0155400, ORGLA12G0157900, ORGLA12G0159100, ORGLA12G0160800,
ORGLA12G0162300, ORGLA12G0164700, ORGLA12G0165200, ORGLA12G0165300, ORGLA12G0169700, ORGLA12G0170800, ORGLA12G0171700, ORGLA12G0179300, ORGLA12G0180800, ORGLA12G0190600, ORGLA12G0194500, ORGLA12G0197100, ORGLA12G0197200, ORGLA12G0198200, ORGLA12G0198800, ORGLA12G0200100, ORGLA12G0200500, ORGLA12G0201300, ORGLA12G0201700, ORGLA12G0202100, ORGLA12G0204200, ORGLA12G0206600, PFK, PFP-ALPHA, PSD2,
rpl22
